Organism: Desulfobacula phenolica. Proteins placed by automatic annotation (unreviewed entries).

Member: purine-nucleoside phosphorylase (EC 2.4.2.1). Genes: SAMN04487931_105198 (A0A1H2GH60)
  a purine D-ribonucleoside + phosphate = a purine nucleobase + alpha-D-ribose 1-phosphate [RHEA:19805]
Other members. Genes: SAMN04487931_109172 (A0A1H2IUG7)

Pathway: purine nucleoside salvage (purine metabolism) in Desulfobacula phenolica.
